# Biosynthesis of unsaturated fatty acids - Tomitella fengzijianii
KEGG pathway toy01040
Organism: Tomitella fengzijianii (Prokaryotes > Bacteria > Actinomycetota > Tomitella)
Projected from a reference pathway through KEGG orthologs, so not all of it need apply to this organism.
Class: Metabolism > Lipid metabolism

## Reactions
* (6Z,9Z,12Z,15Z,18Z,21Z)-Tetracosahexaenoyl-CoA => (2E,6Z,9Z,12Z,15Z,18Z,21Z)-Tetracosaheptaenoyl-CoA. (6Z,9Z,12Z,15Z,18Z,21Z)-Tetracosahexaenoyl-CoA + Oxygen <=> (2E,6Z,9Z,12Z,15Z,18Z,21Z)-Tetracosaheptaenoyl-CoA + Hydrogen peroxide (R07934, EC 1.3.3.6). Catalysed by acyl-CoA oxidase: FO059_03080.
* (6Z,9Z,12Z,15Z,18Z)-Tetracosapentaenoyl-CoA => (2E,6Z,9Z,12Z,15Z,18Z)-Tetracosahexaenoyl-CoA. (6Z,9Z,12Z,15Z,18Z)-Tetracosapentaenoyl-CoA + Oxygen <=> (2E,6Z,9Z,12Z,15Z,18Z)-Tetracosahexaenoyl-CoA + Hydrogen peroxide (R07950, EC 1.3.3.6). Catalysed by acyl-CoA oxidase: FO059_03080.
* Palmitoyl-CoA => Hexadecanoic acid. Palmitoyl-CoA + H2O <=> CoA + Hexadecanoic acid (R01274, EC 3.1.2.20). Catalysed by acyl-CoA thioesterase II: FO059_00095, FO059_09795, FO059_11445.
* Octadecanoyl-[acyl-carrier protein] => Oleoyl-[acyl-carrier protein]. Octadecanoyl-[acyl-carrier protein] + 2 Reduced ferredoxin + Oxygen + 2 H+ <=> Oleoyl-[acyl-carrier protein] + 2 Oxidized ferredoxin + 2 H2O (R03370, EC 1.14.19.2). Catalysed by acyl-[acyl-carrier protein] desaturase: FO059_05365.
* Links Stearoyl-CoA and Oleoyl-CoA. Stearoyl-CoA + NADPH + H+ + Oxygen <=> Oleoyl-CoA + NADP+ + 2 H2O (R12048, EC 1.14.19.-). Catalysed by NADPH-dependent stearoyl-CoA 9-desaturase: FO059_04935, FO059_07545, FO059_16515; stearoyl-CoA 9-desaturase NADPH oxidoreductase: FO059_04930, FO059_16520.
